Protoporphyrin-IX biosynthesis in Acinetobacter courvalinii

Class: Porphyrin-containing compound metabolism. Proteins placed by automatic annotation (unreviewed entries).

Sub-pathway: 5-aminolevulinate from L-glutamyl-tRNA(Glu)
Step 1 of 2: glutamyl-tRNA reductase (EC 1.2.1.70). Genes: hemA (F888_01374, N9RH85)
  (S)-4-amino-5-oxopentanoate + tRNA(Glu) + NADP(+) = L-glutamyl-tRNA(Glu) + NADPH + H(+) [RHEA:12344]
Step 2 of 2: glutamate-1-semialdehyde 2,1-aminomutase (EC 5.4.3.8). Genes: hemL (F888_03201, N9PSX7)
  (S)-4-amino-5-oxopentanoate = 5-aminolevulinate [RHEA:14265]

Sub-pathway: coproporphyrinogen-III from 5-aminolevulinate
Step 1 of 4: porphobilinogen synthase (EC 4.2.1.24). Genes: F888_01439 (N9RIX8)
  2 5-aminolevulinate = porphobilinogen + 2 H2O + H(+) [RHEA:24064]
Step 2 of 4: hydroxymethylbilane synthase (EC 2.5.1.61). Genes: hemC (F888_00233, N9Q4M8)
  4 porphobilinogen + H2O = hydroxymethylbilane + 4 NH4(+) [RHEA:13185]
Step 3 of 4: uroporphyrinogen-III synthase (EC 4.2.1.75). Genes: F888_00232 (N9RNH7)
  hydroxymethylbilane = uroporphyrinogen III + H2O [RHEA:18965]
Step 4 of 4: uroporphyrinogen decarboxylase (EC 4.1.1.37). Genes: hemE (F888_03117, N9RF34)
  uroporphyrinogen III + 4 H(+) = coproporphyrinogen III + 4 CO2 [RHEA:19865]

Sub-pathway: protoporphyrin-IX from protoporphyrinogen-IX
Step 1 of 1. Genes: F888_01392 (N9PYE4)
  protoporphyrinogen IX + 3 A = protoporphyrin IX + 3 AH2 [RHEA:62000]
